Organism: Capsicum annuum
Source: MapMan bin assignment (PLAZA 5.0)

Subgroup 1 (1):
CAN.G170.61

MapMan bin: Protein homeostasis > ubiquitin-proteasome system > ubiquitin-fold protein conjugation > URM conjugation
Identifier: 19.2.2.7
Parent bin: Protein homeostasis > ubiquitin-proteasome system > ubiquitin-fold protein conjugation
Child terms with annotated genes: Protein homeostasis > ubiquitin-proteasome system > ubiquitin-fold protein conjugation > URM conjugation > ubiquitin-fold protein (URM1) (1)
